Terpenoid backbone biosynthesis in Bifidobacterium adolescentis ERR2230153
Subsystem of AGORA2 Bifidobacterium adolescentis ERR2230153, a genome-scale metabolic model of Bifidobacterium adolescentis ERR2230153, version 2.01. It holds 13 reactions and 7 genes.

- Glyceraldehyde 3-phosphate + proton + Pyruvate → Carbon dioxide + 1-deoxy-D-xylulose 5-phosphate in the cytosol. 1-deoxy-D-xylulose 5-phosphate synthase (EC 4.1.3.37), encoded by ERR2230153.contigs.RAST.CDS.1285.
- 1-deoxy-D-xylulose 5-phosphate + proton + Nicotinamide adenine dinucleotide phosphate - reduced ⇌ 2-C-methyl-D-erythritol 4-phosphate + Nicotinamide adenine dinucleotide phosphate in the cytosol. 1-deoxy-D-xylulose reductoisomerase, reversible (EC 1.1.1.267), encoded by ERR2230153.contigs.RAST.CDS.740.
- 2-C-methyl-D-erythritol 4-phosphate + CTP + proton → 4-(cytidine 5-diphospho)-2-C-methyl-D-erythritol + Diphosphate in the cytosol. 2-C-methyl-D-erythritol 4-phosphate cytidylyltransferase (EC 2.7.7.60), encoded by ERR2230153.contigs.RAST.CDS.1033.
- 4-(cytidine 5-diphospho)-2-C-methyl-D-erythritol + ATP → 2-phospho-4-(cytidine 5-diphospho)-2-C-methyl-D-erythritol + ADP + proton in the cytosol. 4-(cytidine 5-diphospho)-2-C-methyl-D-erythritol kinase (EC 2.7.1.148), encoded by ERR2230153.contigs.RAST.CDS.386.
- 2-phospho-4-(cytidine 5-diphospho)-2-C-methyl-D-erythritol → 2-C-methyl-D-erythritol 2,4-cyclodiphosphate + CMP in the cytosol. 2-C-methyl-D-erythritol 2,4-cyclodiphosphate synthase (EC 4.6.1.12), encoded by ERR2230153.contigs.RAST.CDS.1477.
- 2-C-methyl-D-erythritol 2,4-cyclodiphosphate + Nicotinamide adenine dinucleotide - reduced → 1-hydroxy-2-methyl-2-(E)-butenyl 4-diphosphate + Water + Nicotinamide adenine dinucleotide in the cytosol. 2C-methyl-D-erythritol 2,4 cyclodiphosphate dehydratase (EC 1.17.7.1), encoded by ERR2230153.contigs.RAST.CDS.741.
- 1-hydroxy-2-methyl-2-(E)-butenyl 4-diphosphate + proton + Nicotinamide adenine dinucleotide - reduced → Dimethylallyl diphosphate + Water + Nicotinamide adenine dinucleotide in the cytosol. 1-hydroxy-2-methyl-2-(E)-butenyl 4-diphosphate reductase (dmpp) (EC 1.17.1.2), encoded by ERR2230153.contigs.RAST.CDS.852.
- 1-hydroxy-2-methyl-2-(E)-butenyl 4-diphosphate + proton + Nicotinamide adenine dinucleotide phosphate - reduced ⇌ Dimethylallyl diphosphate + Water + Nicotinamide adenine dinucleotide phosphate in the cytosol. 4-hydroxy-3-methylbut-2-enyl diphosphate reductase (NADP), reversible (EC 1.17.1.2), encoded by ERR2230153.contigs.RAST.CDS.852.
- 1-hydroxy-2-methyl-2-(E)-butenyl 4-diphosphate + proton + Nicotinamide adenine dinucleotide - reduced → Water + Isopentenyl diphosphate + Nicotinamide adenine dinucleotide in the cytosol. 1-hydroxy-2-methyl-2-(E)-butenyl 4-diphosphate reductase (ipdp) (EC 1.17.1.2), encoded by ERR2230153.contigs.RAST.CDS.852.
- all-trans-Heptaprenyl diphosphate + Isopentenyl diphosphate → all-trans-Octaprenyl diphosphate + Diphosphate in the cytosol. all-trans-Heptaprenyltransferase (EC 2.5.1.90), no gene assigned.
- all-trans-Hexaprenyl diphosphate + Isopentenyl diphosphate → all-trans-Heptaprenyl diphosphate + Diphosphate in the cytosol. trans-hexaprenyltranstransferase (EC 2.5.1.30), no gene assigned.
- Farnesyl diphosphate + 3 Isopentenyl diphosphate → all-trans-Hexaprenyl diphosphate + 3 Diphosphate in the cytosol. Hexaprenyl-pyrophosphate-synthase (EC 2.5.1.83), no gene assigned.
- 1-hydroxy-2-methyl-2-(E)-butenyl 4-diphosphate + proton + Nicotinamide adenine dinucleotide phosphate - reduced → Water + Isopentenyl diphosphate + Nicotinamide adenine dinucleotide phosphate in the cytosol. isopentenyl-diphosphateNAD(P)+ oxidoreductase (EC 1.17.1.2), encoded by ERR2230153.contigs.RAST.CDS.852.

Genes: ERR2230153.contigs.RAST.CDS.386, ERR2230153.contigs.RAST.CDS.852, ERR2230153.contigs.RAST.CDS.740, ERR2230153.contigs.RAST.CDS.1285, ERR2230153.contigs.RAST.CDS.741, ERR2230153.contigs.RAST.CDS.1477, ERR2230153.contigs.RAST.CDS.1033